EMBL GEMs Sulfurospirillum barnesii SES 3: Vitamins and Cofactor Biosynthesis
Organism: Sulfurospirillum barnesii SES 3
6 reactions and 5 genes.
The model file names no subsystems; reactions are grouped by the subsystem or pathway that their identifiers have in BiGG, VMH, KEGG or MetaCyc, so a group may be only a fragment of its pathway.

1. Futalosine synthase
   Chorismate + H+ + IMP + Phosphoenolpyruvate -> CO2 + 2 Phosphate + Pyruvate + Futalosine  (cytosol)

2. Futalosine hydrolase, EC 3.2.2.26
   H2O + Futalosine -> Hypoxanthine + De-hypoxanthine futalosine  (cytosol)

3. Dehypoxanthinylfutalosine cyclase
   2 S-Adenosyl-L-methionine + 2 Flavodoxin reduced + De-hypoxanthine futalosine -> 2 5'-Deoxyadenosine + 2 Flavodoxin semi oxidized + 2 L-Methionine + Cyclic de-hypoxanthine futalosine  (cytosol)
   Genes: WP_014769088.1 or WP_014769919.1

4. 1,4-dihydroxy-6-naphthoate synthase
   Cyclic de-hypoxanthine futalosine -> 1,4-Dihydroxy-2-naphthoate + D-Glyceraldehyde  (cytosol)
   Genes: WP_041671862.1

5. 5,10-methylenetetrahydrofolate reductase (FADH2), EC 1.7.99.5
   Flavin adenine dinucleotide reduced + H+ + 5,10-Methylenetetrahydrofolate -> 5-Methyltetrahydrofolate + Flavin adenine dinucleotide oxidized  (cytosol)
   Genes: WP_014768436.1

6. Phosphopantothenate-cysteine ligase, EC 6.3.2.5
   D-4'-Phosphopantothenate + CTP + L-Cysteine -> N-((R)-4-Phosphopantothenoyl)-L-cysteine + CDP + H+ + Phosphate  (cytosol)
   Genes: WP_014769312.1

Genes: WP_041671862.1, WP_014769088.1, WP_014769919.1, WP_014768436.1, WP_014769312.1